Cysteine and methionine metabolism - Orrella daihaiensis
KEGG pathway odh00270
Organism: Orrella daihaiensis (Prokaryotes > Bacteria > Betaproteobacteria > Orrella)
Genes are placed on KEGG's reference pathway by orthology. The organism may not use every step.
Only part of this genome's gene assignments is listed here.
Class: Metabolism > Amino acid metabolism

Cysteine and methionine are sulfur-containing amino acids. Cysteine is synthesized from serine through different pathways in different organism groups. In bacteria and plants, cysteine is converted from serine (via acetylserine) by transfer of hydrogen sulfide. In animals, methionine-derived homocysteine is used as sulfur source and its condensation product with serine (cystathionine) is converted to cysteine. Cysteine is metabolized to pyruvate in multiple routes. Methionine is an essential amino acid, which animals cannot synthesize. In bacteria and plants, methionine is synthesized from aspartate. S-Adenosylmethionine (SAM), synthesized from methionine and ATP, is a methyl group donor in many important transfer reactions including DNA methylation for regulation of gene expression. SAM may also be used to regenerate methionine in the methionine salvage pathway.

## Methionine biosynthesis, aspartate => homoserine => methionine (module M00017, partly present)
1) L-Aspartate => 4-Phospho-L-aspartate. ATP + L-Aspartate <=> ADP + 4-Phospho-L-aspartate (R00480, EC 2.7.2.4). Catalysed by aspartate kinase: DHf2319_04610.
2) 4-Phospho-L-aspartate => L-Aspartate 4-semialdehyde. L-Aspartate 4-semialdehyde + Orthophosphate + NADP+ <=> 4-Phospho-L-aspartate + NADPH + H+ (R02291, EC 1.2.1.11). Catalysed by aspartate-semialdehyde dehydrogenase: asd (DHf2319_07940).
3) L-Aspartate 4-semialdehyde <=> L-Homoserine. L-Homoserine + NAD+ <=> L-Aspartate 4-semialdehyde + NADH + H+ (R01773, EC 1.1.1.3). Catalysed by homoserine dehydrogenase: DHf2319_08090. Alternatively: L-Homoserine + NADP+ <=> L-Aspartate 4-semialdehyde + NADPH + H+ (R01775, EC 1.1.1.3). Catalysed by homoserine dehydrogenase: DHf2319_08090.
4) L-Homoserine <=> O-Succinyl-L-homoserine. Succinyl-CoA + L-Homoserine <=> CoA + O-Succinyl-L-homoserine (R01777, EC 2.3.1.46). Catalysed by homoserine O-acetyltransferase/O-succinyltransferase: DHf2319_09060, DHf2319_12445.
5) O-Succinyl-L-homoserine => L-Cystathionine. Reaction R03260.
6) From the product of step 3: L-Homoserine => O-Phospho-L-homoserine. Reaction R01771.
7) O-Phospho-L-homoserine => L-Cystathionine. Reaction R13363.
8) L-Cystathionine => L-Homocysteine. L-Cystathionine + H2O <=> L-Homocysteine + Ammonia + Pyruvate (R01286, EC 4.4.1.13). Catalysed by cysteine-S-conjugate beta-lyase: DHf2319_00985.
9) L-Homocysteine => L-Methionine. 5-Methyltetrahydrofolate + L-Homocysteine <=> Tetrahydrofolate + L-Methionine (R00946, EC 2.1.1.13). Catalysed by 5-methyltetrahydrofolate--homocysteine methyltransferase: metH (DHf2319_01745). Alternatively: 5-Methyltetrahydropteroyltri-L-glutamate + L-Homocysteine <=> Tetrahydropteroyltri-L-glutamate + L-Methionine (R04405, EC 2.1.1.14). Catalysed by 5-methyltetrahydropteroyltriglutamate--homocysteine methyltransferase: DHf2319_11370.

## Methionine degradation (module M00035, partly present)
1) L-Methionine => S-Adenosyl-L-methionine. Orthophosphate + Diphosphate + S-Adenosyl-L-methionine <=> ATP + L-Methionine + H2O (R00177, EC 2.5.1.6). Catalysed by S-adenosylmethionine synthetase: DHf2319_13045.
2) S-Adenosyl-L-methionine => S-Adenosyl-L-homocysteine. S-Adenosyl-L-methionine + DNA cytosine <=> S-Adenosyl-L-homocysteine + 5-Methylcytosine in DNA (R04858, EC 2.1.1.37). Catalysed by DNA (cytosine-5)-methyltransferase 1: DHf2319_01820, DHf2319_01825.
3) S-Adenosyl-L-homocysteine => L-Homocysteine. S-Adenosyl-L-homocysteine + H2O <=> Adenosine + L-Homocysteine (R00192, EC 3.13.2.1). Catalysed by adenosylhomocysteinase: DHf2319_13025.
4) L-Serine + L-Homocysteine => L-Cystathionine. Reaction R01290.

## Further reactions
  5'-Methylthioadenosine => 5-Methylthio-D-ribose. 5'-Methylthioadenosine + H2O <=> Adenine + 5-Methylthio-D-ribose (R01401, EC 3.2.2.9). Catalysed by adenosylhomocysteine nucleosidase: DHf2319_11195.
  5'-Methylthioadenosine => S-Methyl-5-thio-D-ribose 1-phosphate. 5'-Methylthioadenosine + Orthophosphate <=> Adenine + S-Methyl-5-thio-D-ribose 1-phosphate (R01402, EC 2.4.2.28). Catalysed by 5'-methylthioadenosine phosphorylase: DHf2319_11485; purine-nucleoside/S-methyl-5'-thioadenosine phosphorylase / adenosine deaminase: pgeF (DHf2319_09190).
  4-Methylthio-2-oxobutanoic acid => L-Methionine. 4-Methylthio-2-oxobutanoic acid + L-Glutamate <=> L-Methionine + 2-Oxoglutarate (R07396, EC 2.6.1.57). Catalysed by aromatic-amino-acid transaminase: DHf2319_07125.
  S-Adenosyl-L-homocysteine => S-Ribosyl-L-homocysteine. S-Adenosyl-L-homocysteine + H2O <=> S-Ribosyl-L-homocysteine + Adenine (R00194, EC 3.2.2.9). Catalysed by adenosylhomocysteine nucleosidase: DHf2319_11195.
  L-Serine <=> O-Acetyl-L-serine. L-Serine + Acetyl-CoA <=> O-Acetyl-L-serine + CoA (R00586, EC 2.3.1.30). Catalysed by serine O-acetyltransferase: cysE (DHf2319_04550).
  Methanethiol => L-Methionine. O-Acetyl-L-homoserine + Methanethiol <=> L-Methionine + Acetate (R00651, EC 2.5.1.49). Catalysed by O-acetylhomoserine (thiol)-lyase: DHf2319_03010, DHf2319_06880.
  L-Homoserine => O-Acetyl-L-homoserine. Acetyl-CoA + L-Homoserine <=> CoA + O-Acetyl-L-homoserine (R01776, EC 2.3.1.31). Catalysed by homoserine O-acetyltransferase/O-succinyltransferase: DHf2319_09060, DHf2319_12445.
  O-Acetyl-L-homoserine => L-Homocysteine. O-Acetyl-L-homoserine + Hydrogen sulfide <=> L-Homocysteine + Acetate (R01287, EC 2.5.1.49). Catalysed by O-acetylhomoserine (thiol)-lyase: DHf2319_03010, DHf2319_06880.
  O-Acetyl-L-homoserine => L-Homocysteine. O-Acetyl-L-homoserine + Thiosulfate + Thioredoxin + H+ <=> L-Homocysteine + Sulfite + Thioredoxin disulfide + Acetate (R02026). Catalysed by O-acetylhomoserine (thiol)-lyase: DHf2319_03010, DHf2319_06880.
  2-Oxobutanoate <=> (S)-2-Aminobutanoate. (S)-2-Aminobutanoate + 2-Oxoglutarate <=> 2-Oxobutanoate + L-Glutamate (R10991, EC 2.6.1.42). Catalysed by branched-chain amino acid aminotransferase: DHf2319_00465.
  (S)-2-Aminobutanoate => gamma-L-Glutamyl-L-2-aminobutyrate. ATP + L-Glutamate + (S)-2-Aminobutanoate <=> ADP + Orthophosphate + gamma-L-Glutamyl-L-2-aminobutyrate (R10993, EC 6.3.2.2). Catalysed by glutamate---cysteine ligase: DHf2319_12465.
  L-Cysteine <=> Pyruvate. L-Cysteine + H2O <=> Hydrogen sulfide + Pyruvate + Ammonia (R00782, EC 4.4.1.13, 4.4.1.28). Catalysed by cysteine-S-conjugate beta-lyase: DHf2319_00985; L-cysteine desulfidase: DHf2319_10430.
  Mercaptopyruvate => Pyruvate. Mercaptopyruvate + Thioredoxin <=> Hydrogen sulfide + Pyruvate + Thioredoxin disulfide (R03105, EC 2.8.1.2). Catalysed by thiosulfate/3-mercaptopyruvate sulfurtransferase: DHf2319_01455, DHf2319_09045.
  L-Cysteate => HSO3- + Pyruvate. L-Cysteate + H2O <=> Pyruvate + HSO3- + Ammonia (R07634, EC 4.4.1.25). Catalysed by L-cysteate sulfo-lyase: DHf2319_08380.
  L-Cystine => Thiocysteine. L-Cystine + H2O <=> Pyruvate + Ammonia + Thiocysteine (R02408, EC 4.4.1.13). Catalysed by cysteine-S-conjugate beta-lyase: DHf2319_00985.
  O-Phospho-L-serine <=> 3-Phosphonooxypyruvate. O-Phospho-L-serine + 2-Oxoglutarate <=> 3-Phosphonooxypyruvate + L-Glutamate (R04173, EC 2.6.1.52). Catalysed by phosphoserine aminotransferase: serC (DHf2319_10205).
  3-Phosphonooxypyruvate <=> 3-Phospho-D-glycerate. 3-Phospho-D-glycerate + NAD+ <=> 3-Phosphonooxypyruvate + NADH + H+ (R01513, EC 1.1.1.95). Catalysed by D-3-phosphoglycerate dehydrogenase / 2-oxoglutarate reductase: DHf2319_01460, DHf2319_09680, serA (DHf2319_09975), DHf2319_10440.
  O-Acetyl-L-serine => S-Sulfo-L-cysteine. O-Acetyl-L-serine + Thiosulfate <=> S-Sulfo-L-cysteine + Acetate (R03132, EC 2.5.1.144). Catalysed by S-sulfo-L-cysteine synthase (O-acetyl-L-serine-dependent): cysM (DHf2319_10135).
  (2R)-3-Sulfolactate <=> 3-Sulfopyruvate. (2R)-3-Sulfolactate + NAD+ <=> 3-Sulfopyruvate + NADH + H+ (R07136, EC 1.1.1.37). Catalysed by malate dehydrogenase: DHf2319_09275.
  D-Cysteate + H2O <=> Pyruvate + HSO3- + Ammonia (R13759). Catalysed by L-cysteate sulfo-lyase: DHf2319_08380.

## Modules complete in this genome
  Cysteine biosynthesis, serine => cysteine (M00021)
